UDP-N-acetyl-alpha-D-glucosamine biosynthesis in Nocardia transvalensis

Class: Nucleotide-sugar biosynthesis. Proteins placed by automatic annotation (unreviewed entries).

Sub-pathway: UDP-N-acetyl-alpha-D-glucosamine from N-acetyl-alpha-D-glucosamine 1-phosphate
Step 1 of 1: UDP-N-acetylglucosamine diphosphorylase (EC 2.7.7.23); glucosamine-1-phosphate N-acetyltransferase (EC 2.3.1.157). Genes: glmU (BJY24_001577, A0A7W9PB16)
  N-acetyl-alpha-D-glucosamine 1-phosphate + UTP + H(+) = UDP-N-acetyl-alpha-D-glucosamine + diphosphate [RHEA:13509]
  alpha-D-glucosamine 1-phosphate + acetyl-CoA = N-acetyl-alpha-D-glucosamine 1-phosphate + CoA + H(+) [RHEA:13725]
